UDP-N-acetyl-alpha-D-glucosamine biosynthesis in Enterococcus ureasiticus

Class: Nucleotide-sugar biosynthesis. Proteins placed by automatic annotation (unreviewed entries).

Sub-pathway: UDP-N-acetyl-alpha-D-glucosamine from N-acetyl-alpha-D-glucosamine 1-phosphate
Step 1 of 1: UDP-N-acetylglucosamine diphosphorylase (EC 2.7.7.23); glucosamine-1-phosphate N-acetyltransferase (EC 2.3.1.157). Genes: glmU (BCR21_13030, A0A1E5GC50)
  N-acetyl-alpha-D-glucosamine 1-phosphate + UTP + H(+) = UDP-N-acetyl-alpha-D-glucosamine + diphosphate [RHEA:13509]
  alpha-D-glucosamine 1-phosphate + acetyl-CoA = N-acetyl-alpha-D-glucosamine 1-phosphate + CoA + H(+) [RHEA:13725]
